Gut microbiome atlas model msp_0885: Pyrimidine metabolism
Organism: unclassified Roseburia (metagenomic species pangenome msp_0885)
35 reactions.
The model file names no subsystems; reactions are grouped by the subsystem or pathway that their identifiers have in BiGG, VMH, KEGG or MetaCyc, so a group may be only a fragment of its pathway.

1. Cytidine-5'-monophosphate phosphoribo(deoxyribo)hydrolase (rxn00362), EC 3.2.2.10
   H2O + CMP ⇌ ribose-5-phosphate + Cytosine  (cytosol)

2. Cytidine-5'-monophosphate phosphohydrolase (rxn00363), EC 3.1.3.5, 3.1.3.5
   H2O + CMP → Phosphate + H+ + Cytidine  (cytosol)

3. ATP:cytidine 5'-phosphotransferase (rxn00365), EC 2.7.1.48
   ATP + Cytidine → ADP + CMP  (cytosol)

4. UTP:cytidine 5'-phosphotransferase (rxn00368), EC 2.7.1.48
   UTP + Cytidine → UDP + CMP  (cytosol)

5. GTP:cytidine 5'-phosphotransferase (rxn00369), EC 2.7.1.48
   GTP + Cytidine → GDP + CMP  (cytosol)

6. ITP:cytidine 5'-phosphotransferase (rxn00707), EC 2.7.1.48
   ITP + Cytidine → CMP + IDP  (cytosol)

7. Cytidine aminohydrolase (rxn01368), EC 3.5.4.5
   H2O + H+ + Cytidine → NH3 + Uridine  (cytosol)

8. ATP:uridine 5'-phosphotransferase (rxn00709), EC 2.7.1.48
   ATP + Uridine → ADP + UMP  (cytosol)

9. ATP:nucleoside-phosphate phosphotransferase (rxn00119), EC 2.7.4.4, 2.7.4.14, 2.7.4.22, 2.7.4.-
   ATP + UMP ⇌ ADP + UDP  (cytosol)

10. Uridine 5'-monophosphate phosphohydrolase (rxn00708), EC 3.1.3.5, 3.1.3.5
   H2O + UMP → Phosphate + H+ + Uridine  (cytosol)

11. UTP:uridine 5'-phosphotransferase (rxn00712), EC 2.7.1.48
   UTP + Uridine → UDP + UMP  (cytosol)

12. Orotidine-5'-phosphate carboxy-lyase (rxn00710), EC 4.1.1.23
   H+ + Orotidylic acid ⇌ CO2 + UMP  (cytosol)

13. GTP:uridine 5'-phosphotransferase (rxn00713), EC 2.7.1.48
   GTP + Uridine → GDP + UMP  (cytosol)

14. ITP:uridine 5'-phosphotransferase (rxn00715), EC 2.7.1.48
   ITP + Uridine → IDP + UMP  (cytosol)

15. dGTP:uridine 5'-phosphotransferase (rxn01370), EC 2.7.1.48
   dGTP + Uridine → UMP + dGDP  (cytosol)

16. dUTP:uridine 5'-phosphotransferase (rxn01679), EC 2.7.1.48
   Uridine + dUTP → UMP + dUDP  (cytosol)

17. dGTP:cytidine 5'-phosphotransferase (rxn01510), EC 2.7.1.48
   dGTP + Cytidine → CMP + dGDP  (cytosol)

18. dUTP:cytidine 5'-phosphotransferase (rxn01706), EC 2.7.1.48
   dUTP + Cytidine → CMP + dUDP  (cytosol)

19. ATP:CMP phosphotransferase (rxn00364), EC 2.7.4.14
   ATP + CMP ⇌ ADP + CDP  (cytosol)

20. UTP:ammonia ligase(ADP-forming) (rxn00410), EC 6.3.4.2
   ATP + NH3 + UTP ⇌ ADP + Phosphate + CTP + 2 H+  (cytosol)

21. UTP:ammonia ligase(ADP-forming) (rxn00412), EC 6.3.4.2
   H2O + ATP + L-Glutamine + UTP → ADP + Phosphate + L-Glutamate + CTP + 2 H+  (cytosol)

22. Carbon-dioxide:L-glutamine amido-ligase (ADP-forming, (rxn00414), EC 6.3.5.5
   H2O + 2 ATP + L-Glutamine + H2CO3 → 2 ADP + Phosphate + L-Glutamate + H+ + Carbamoylphosphate  (cytosol)

23. Carbamoyl-phosphate:L-aspartate carbamoyltransferase (rxn01018), EC 2.1.3.2
   L-Aspartate + Carbamoylphosphate → Phosphate + 2 H+ + N-Carbamoyl-L-aspartate  (cytosol)

24. (S)-Dihydroorotate amidohydrolase (rxn01465), EC 3.5.2.3
   H2O + S-Dihydroorotate ⇌ H+ + N-Carbamoyl-L-aspartate  (cytosol)

25. (S)-Dihydroorotate:(acceptor) oxidoreductase (rxn01361), EC 1.3.1.14, 1.3.99.11, 1.3.3.2
   NADH + H+ + Orotate → NAD + S-Dihydroorotate  (cytosol)

26. Orotidine-5'-phosphate:pyrophosphate phosphoribosyltransferase (rxn01362), EC 2.4.2.10
   PRPP + Orotate → PPi + Orotidylic acid  (cytosol)

27. ATP:dTMP phosphotransferase (rxn01513), EC 2.7.4.12, 2.7.4.9
   ATP + dTMP ⇌ ADP + dTDP  (cytosol)

28. Deoxycytidine aminohydrolase (rxn01800), EC 3.5.4.14, 3.5.4.5
   H2O + H+ + Deoxycytidine → NH3 + Deoxyuridine  (cytosol)

29. ATP:deoxyuridine 5'-phosphotransferase (rxn01518), EC 2.7.1.21
   ATP + Deoxyuridine → ADP + dUMP  (cytosol)

30. 5'-nucleotidase (dUMP) (rxn01521), EC 3.1.3.5, 3.1.3.5
   H2O + dUMP → Phosphate + H+ + Deoxyuridine  (cytosol)

31. deoxyuridine:orthophosphate 2-deoxy-D-ribosyltransferase (rxn01799), EC 2.4.2.1, 2.4.2.4, 2.4.2.23, 2.4.2.2
   Phosphate + H+ + Deoxyuridine ⇌ Uracil + deoxyribose-1-phosphate  (cytosol)

32. UMP:pyrophosphate phosphoribosyltransferase (rxn00711), EC 2.4.2.9
   Uracil + PRPP → PPi + UMP  (cytosol)

33. Ribonucleotide reductase: UTP (rxn05236), EC 1.17.4.2
   UTP + trdrd → H2O + dUTP + trdox  (cytosol)

34. dUTP nucleotidohydrolase (rxn01519), EC 3.6.1.19, 3.6.1.23
   H2O + dUTP → PPi + dUMP  (cytosol)

35. TRDR (rxn05289), EC 1.6.4.5, 1.8.1.9
   NADP + trdrd → NADPH + H+ + trdox  (cytosol)